AGORA2 Bacillus testis DSM 101190: Nucleotide salvage pathway
Organism: Bacillus testis DSM 101190
4 reactions and 4 genes.

reaction | equation | compartment | EC | gene rule | PMID
Adenine Phosphoribosyltransferase | Adenine + 5-Phospho-alpha-D-ribose 1-diphosphate -> AMP + Diphosphate | cytosol | 2.4.2.7, 2.4.2.8 | BN1765_RS14940 | -
Guanine Phosphoribosyltransferase | Guanine + 5-Phospho-alpha-D-ribose 1-diphosphate -> GMP + Diphosphate | cytosol | 2.4.2.22, 2.4.2.7, 2.4.2.8 | BN1765_RS01745 | -
Hypoxanthine Phosphoribosyltransferase (Hypoxanthine) | Hypoxanthine + 5-Phospho-alpha-D-ribose 1-diphosphate -> IMP + Diphosphate | cytosol | 2.4.2.8 | BN1765_RS01745 | -
uracil phosphoribosyltransferase | 5-Phospho-alpha-D-ribose 1-diphosphate + uracil -> Diphosphate + UMP | cytosol | 2.4.2.9 | BN1765_RS08465 and BN1765_RS19020 | -

Genes: BN1765_RS14940, BN1765_RS01745, BN1765_RS08465, BN1765_RS19020